Organism: Martinezella paranaensis. Proteins placed by automatic annotation (unreviewed entries).

Sub-pathway: thiamine phosphate from 4-amino-2-methyl-5-diphosphomethylpyrimidine and 4-methyl-5-(2-phosphoethyl)-thiazole
Step 1 of 1: thiamine phosphate synthase (EC 2.5.1.3). Genes: GGD50_004237 (A0A7W8XU45)
  2-(2-carboxy-4-methylthiazol-5-yl)ethyl phosphate + 4-amino-2-methyl-5-(diphosphooxymethyl)pyrimidine + 2 H(+) = thiamine phosphate + CO2 + diphosphate [RHEA:47848]
  2-[(2R,5Z)-2-carboxy-4-methylthiazol-5(2H)-ylidene]ethyl phosphate + 4-amino-2-methyl-5-(diphosphooxymethyl)pyrimidine + 2 H(+) = thiamine phosphate + CO2 + diphosphate [RHEA:47844]
  4-methyl-5-(2-phosphooxyethyl)-thiazole + 4-amino-2-methyl-5-(diphosphooxymethyl)pyrimidine + H(+) = thiamine phosphate + diphosphate [RHEA:22328]

Not placed at a step:
Member: D-amino-acid oxidase (EC 1.4.3.3). Genes: GGD50_004234 (A0A7W9D2N5)
  a D-alpha-amino acid + O2 + H2O = a 2-oxocarboxylate + H2O2 + NH4(+) [RHEA:21816]
Member: phosphomethylpyrimidine synthase (EC 4.1.99.17). Genes: thiC (GGD50_004233, A0A7W9D2S9)
  5-amino-1-(5-phospho-beta-D-ribosyl)imidazole + S-adenosyl-L-methionine = 4-amino-2-methyl-5-(phosphooxymethyl)pyrimidine + CO + 5'-deoxyadenosine + formate + L-methionine + 3 H(+) [RHEA:24840]
Member: thiazole synthase (EC 2.8.1.10). Genes: thiG (GGD50_004236, A0A7W9D363)
  [ThiS sulfur-carrier protein]-C-terminal-Gly-aminoethanethioate + 2-iminoacetate + 1-deoxy-D-xylulose 5-phosphate = [ThiS sulfur-carrier protein]-C-terminal Gly-Gly + 2-[(2R,5Z)-2-carboxy-4-methylthiazol-5(2H)-ylidene]ethyl phosphate + 2 H2O + H(+) [RHEA:26297]
Other members. Genes: GGD50_003205 (A0A7W9D1V0)

Pathway: thiamine diphosphate biosynthesis (cofactor biosynthesis) in Martinezella paranaensis.
